Gut microbiome atlas model msp_1199: Phenylalanine metabolism
Organism: unclassified Clostridiales 5 (metagenomic species pangenome msp_1199)
11 reactions.
The model file names no subsystems; reactions are grouped by the subsystem or pathway that their identifiers have in BiGG, VMH, KEGG or MetaCyc, so a group may be only a fragment of its pathway.

reaction | equation | compartment | EC | gene rule | PMID
acetaldehyde:NAD+ oxidoreductase (CoA-acetylating) | NAD + CoA + Acetaldehyde => NADH + Acetyl-CoA + H+ | cytosol | 1.2.1.10 | - | -
L-Phenylalanine:2-oxoglutarate aminotransferase | 2-Oxoglutarate + L-Phenylalanine <=> L-Glutamate + Phenylpyruvate | cytosol | 2.6.1.1, 2.6.1.1, 2.6.1.9, 2.6.1.5, 2.6.1.57, 2.6.1.58, 2.6.1.9 | - | -
4-hydroxy-2-oxopentanoate pyruvate-lyase | Pyruvate + Acetaldehyde <=> 4-Hydroxy-2-oxovalerate | cytosol | 4.1.3.39 | - | -
Succinyl-CoA:acetyl-CoA C-acyltransferase | CoA + 3-Oxoadipyl-CoA => Acetyl-CoA + Succinyl-CoA | cytosol | 2.3.1.16, 2.3.1.174 | - | -
N-Benzoylglycine amidohydrolase | H2O + Hippurate <=> Glycine + Benzoate | cytosol | 3.5.1.32 | - | -
Phenylpropanoate:NAD+ delta2-oxidoreductase | NADH + H+ + (E)-Cinnamate => NAD + Phenylpropanoate | cytosol | 1.3.1.31 | - | -
3-phenylpropanoate,NADH:oxygen oxidoreductase (2,3-hydroxylating) | NADH + O2 + H+ + Phenylpropanoate => NAD + cis-3-(3-carboxyethyl)-3,5-cyclohexadiene-1,2-diol | cytosol | 1.14.12.19, 1.14.12.- | - | -
2-phenylacetamide amidohydrolase | H2O + H+ + 2-Phenylacetamide <=> NH3 + PACT | cytosol | 3.5.1.4 | - | -
trans-Cinnamate,NADH:oxygen oxidoreductase (2,3-hydroxylating) | NADH + O2 + H+ + (E)-Cinnamate => NAD + cis-3-(3-Carboxyethenyl)-3,5-cyclohexadiene-1,2-diol | cytosol | 1.14.12.19, 1.14.12.- | - | -
(S)-3-hydroxyacyl-CoA:NAD+ oxidoreductase | NADH + H+ + 3-Oxoadipyl-CoA => NAD + (3S)-3-Hydroxyadipyl-CoA | cytosol | 1.1.1.35 | - | -
(3S)-3-hydroxyacyl-CoA hydro-lyase | H2O + 5-Carboxy-2-pentenoyl-CoA => (3S)-3-Hydroxyadipyl-CoA | cytosol | 4.2.1.17 | - | -